L-proline degradation into L-glutamate in Thalassobaculum litoreum DSM 18839

Class: Amino-acid degradation. Proteins placed by automatic annotation (unreviewed entries).

Sub-pathway: L-glutamate from L-proline
Step 2 of 2: L-glutamate gamma-semialdehyde dehydrogenase (EC 1.2.1.88); proline dehydrogenase (EC 1.5.5.2). Genes: SAMN05660686_04410 (A0A8G2BLR3)
  L-glutamate 5-semialdehyde + NAD(+) + H2O = L-glutamate + NADH + 2 H(+) [RHEA:30235]
  L-proline + a quinone = (S)-1-pyrroline-5-carboxylate + a quinol + H(+) [RHEA:23784]
